Entner-Doudoroff pathway in Methylobacterium phyllostachyos

Class: Carbohydrate metabolism. Proteins placed by automatic annotation (unreviewed entries).

Member: phosphogluconate dehydratase (EC 4.2.1.12). Genes: edd (SAMN05216360_101237, A0A1G9RF21)
  6-phospho-D-gluconate = 2-dehydro-3-deoxy-6-phospho-D-gluconate + H2O [RHEA:17277]
